Pathway: Ribosome biogenesis in eukaryotes - Dyella kyungheensis
KEGG pathway dky03008
Organism: Dyella kyungheensis (Prokaryotes > Bacteria > other Gammaproteobacteria > Dyella)
Genes are placed on KEGG's reference pathway by orthology. The organism may not use every step.
Only part of this genome's gene assignments is listed here.
Class: Genetic Information Processing > Translation

Ribosomes are the cellular factories responsible for making proteins. In eukaryotes, ribosome biogenesis involves the production and correct assembly of four rRNAs and about 80 ribosomal proteins. It requires hundreds of factors not present in the mature particle. In the absence of these proteins, ribosome biogenesis is stalled and cell growth is terminated even under optimal growth conditions. The primary pre-rRNA transcript is assembled into the 90S pre-ribosome, which contains both 40S and 60S assembly factors. Within this complex, the pre-rRNA is cleaved. pre-60S ribosomes are subjected to several sequential processing steps in the nucleoplasm involving numerous assembly intermediates before it is exported to the cytoplasm and matured into the 60S ribosomal subunit. The pre-40S ribosome is matured to the small ribosomal subunit in the cytoplasm by cleavage.

## Genes
rnc (ACN9MB_09605): ribonuclease III [K03685; EC 3.1.26.3]
orn (ACN9MB_12270): oligoribonuclease [K13288; EC 3.1.-.-]
